# Propanoate metabolism - Thiorhodovibrio frisius
KEGG pathway tfri00640
Organism: Thiorhodovibrio frisius (Prokaryotes > Bacteria > other Gammaproteobacteria > Thiorhodovibrio)
Genes are placed on KEGG's reference pathway by orthology. The organism may not use every step.
Only part of this genome's gene assignments is listed here.
Class: Metabolism > Carbohydrate metabolism

Reactions
  Oxaloacetate + Propanoyl-CoA <=> 2-Methylcitrate. 2-Methylcitrate + CoA <=> Propanoyl-CoA + Oxaloacetate + H2O (R00931, EC 2.3.3.5). Catalysed by 2-methylcitrate synthase: prpC (Thiofri_04766).
  2-Methylcitrate => (Z)-But-2-ene-1,2,3-tricarboxylate. 2-Methylcitrate <=> (Z)-But-2-ene-1,2,3-tricarboxylate + H2O (R04424, EC 4.2.1.79). Catalysed by 2-methylcitrate dehydratase: prpD (Thiofri_04765).
  (Z)-But-2-ene-1,2,3-tricarboxylate <=> (2S,3R)-3-Hydroxybutane-1,2,3-tricarboxylate. (2S,3R)-3-Hydroxybutane-1,2,3-tricarboxylate <=> (Z)-But-2-ene-1,2,3-tricarboxylate + H2O (R04425, EC 4.2.1.99). Catalysed by aconitate hydratase A / 2-methylisocitrate dehydratase: acn (Thiofri_04001).
  (2S,3R)-3-Hydroxybutane-1,2,3-tricarboxylate <=> Succinate. (2S,3R)-3-Hydroxybutane-1,2,3-tricarboxylate <=> Pyruvate + Succinate (R00409, EC 4.1.3.30). Catalysed by methylisocitrate lyase: prpB (Thiofri_04767).
  Propanoyl-CoA <=> Propionyladenylate. Propionyladenylate + CoA <=> AMP + Propanoyl-CoA (R00926, EC 6.2.1.1, 6.2.1.17). Catalysed by acetyl-CoA synthetase: acsA_2 (Thiofri_03923); propionyl-CoA synthetase: acsA_1 (Thiofri_00369).
  Propionyladenylate <=> Propanoate. ATP + Propanoate <=> Diphosphate + Propionyladenylate (R01354, EC 6.2.1.1, 6.2.1.17). Catalysed by acetyl-CoA synthetase: acsA_2; propionyl-CoA synthetase: acsA_1.
  Propanoyl phosphate <=> Propanoyl-CoA. Propanoyl-CoA + Orthophosphate <=> Propanoyl phosphate + CoA (R00921, EC 2.3.1.8). Catalysed by phosphate acetyltransferase: pta (Thiofri_02257).
  Enzyme N6-(dihydrolipoyl)lysine => Enzyme N6-(lipoyl)lysine. Enzyme N6-(dihydrolipoyl)lysine + NAD+ <=> Enzyme N6-(lipoyl)lysine + NADH + H+ (R07618, EC 1.8.1.4). Catalysed by dihydrolipoyl dehydrogenase: lpdA (Thiofri_01291).
  Propanoate <=> Propanoyl phosphate. ATP + Propanoate <=> ADP + Propanoyl phosphate (R01353, EC 2.7.2.1). Catalysed by acetate kinase: ackA (Thiofri_02256).
  Propenoyl-CoA => Propanoyl-CoA. Propanoyl-CoA + NADP+ <=> Propenoyl-CoA + NADPH + H+ (R00919, EC 1.3.1.-). Catalysed by acrylyl-CoA reductase (NADPH): acuI (Thiofri_00837).
  Acetyl-CoA => Malonyl-CoA. ATP + Acetyl-CoA + HCO3- <=> ADP + Orthophosphate + Malonyl-CoA (R00742, EC 6.4.1.2). Catalysed by acetyl-CoA carboxylase, biotin carboxylase subunit: accC (Thiofri_03602); acetyl-CoA carboxylase carboxyl transferase subunit alpha: accA (Thiofri_01789); acetyl-CoA carboxylase carboxyl transferase subunit beta: accD (Thiofri_02412); acetyl-CoA carboxylase biotin carboxyl carrier protein: accB (Thiofri_03601).
  Succinate <=> Succinyl-CoA. ATP + Succinate + CoA <=> ADP + Orthophosphate + Succinyl-CoA (R00405, EC 6.2.1.5). Catalysed by succinyl-CoA synthetase alpha subunit: sucD (Thiofri_04775); succinyl-CoA synthetase beta subunit: sucC (Thiofri_04776).
